Organism: Kribbella shirazensis. Proteins placed by automatic annotation (unreviewed entries).

Other members. Genes: lspA (BJY22_006162, A0A7X5VFT7)

Pathway: lipoprotein biosynthesis (signal peptide cleavage) (protein modification) in Kribbella shirazensis.
